A KEGG organism pathway
Organism: Glossina fuscipes (tsetse fly) (Eukaryotes > Animals > Insects > Diptera)
Genes are placed on KEGG's reference pathway by orthology. The organism may not use every step.

Genes
- 119642608: collagen alpha-1(I) chain-like [K06236]
- 119634099: collagen alpha-1(V) chain-like [K19721]
- Tsp (119633006): cartilage oligomeric matrix protein isoform X1 [K04659]
- vkg (119635465): collagen alpha-1(IV) chain [K06237]
- 119644478: collagen alpha-1(IV) chain-like [K06237]
- 119644481: collagen alpha-1(IV) chain-like [K06237]
- 119643543: fibulin-1 [K17307]
- 119644395: fibrillin-2-like [K17307]
- 119644398: fibrillin-2-like [K17307]
- 119638672: nidogen [K06826]
- wb (119632913): laminin subunit alpha-1 [K05637]
- mys (119633107): integrin beta-PS isoform X1 [K05719]
- rhea (119632499): talin-1 isoform X1 [K06271]
- Vinc (119639376): vinculin [K05700]
- 119631241: actin-5C [K05692]
- 119634396: actin-87E [K05692]
- 119636123: actin-57B [K05692]
- 119639662: actin, indirect flight muscle [K05692]
- 119644028: actin-85C-like [K05692]
- Dg (119636361): serine-rich adhesin for platelets isoform X1 [K06265]
- Scgalpha (119633345): epsilon-sarcoglycan isoform X1 [K27061]
- Scgbeta (119638360): uncharacterized protein LOC119638360 [K12566]
- 119637339: zeta-sarcoglycan-like [K12563]
- Syn1 (119637852): beta-1-syntrophin [K24064]
- Atpalpha (119642550): sodium/potassium-transporting ATPase subunit alpha isoform X1 [K01539; EC 7.2.2.13]
- 119633151: sodium/potassium-transporting ATPase subunit beta-1 [K01540]
- nrv2 (119633198): sodium/potassium-transporting ATPase subunit beta-2 isoform X1 [K01540]
- nrv3 (119641912): sodium/potassium-transporting ATPase subunit beta-2 [K01540]
- alpha-Spec (119638023): spectrin alpha chain isoform X1 [K06114]
- kst (119631878): spectrin beta chain, non-erythrocytic 5 isoform X1 [K06115]
- beta-Spec (119643501): spectrin beta chain isoform X1 [K06115]
- Mlp60A (119641144): muscle LIM protein Mlp84B isoform X1 [K09377]
- Mhc (119633127): myosin heavy chain, muscle isoform X1 [K17751]
- zip (119635904): myosin heavy chain, non-muscle isoform X1 [K10352]
- TpnT (119644835): troponin T, skeletal muscle [K12046]
- Tm2 (119641768): tropomyosin-2 isoform X1 [K10374]
- MnM (119631495): uncharacterized protein LOC119631495 [K12567; EC 2.7.11.1]
- 119631985: titin isoform X1 [K12567; EC 2.7.11.1]
- cpa (119635718): F-actin-capping protein subunit alpha [K10364]
- cpb (119635363): F-actin-capping protein subunit beta [K10365]
- Zasp52 (119642190): PDZ and LIM domain protein Zasp isoform X1 [K19867]
- tmod (119634706): tropomodulin isoform X1 [K10370]
- Frl (119631313): formin-like protein isoform X1 [K23957]
- form3 (119632671): formin-J [K23958]
- DAAM (119645038): disheveled-associated activator of morphogenesis 1 isoform X1 [K04512]
- Eno (119634103): enolase [K01689; EC 4.2.1.11]
- 119631866: ankyrin-2 isoform X1 [K09255]
- 119643002: ankyrin-3 isoform X1 [K09255]
- 119637612: AMP deaminase 2 isoform X1 [K01490; EC 3.5.4.6]
- 119638595: AMP deaminase 2-like [K01490; EC 3.5.4.6]
- Tmem43 (119631693): transmembrane protein 43 homolog [K27488]
- LBR (119636766): lamin-B receptor [K19532; EC 1.3.1.70]
- 119633857: lamin Dm0 [K07611]
- 119635700: lamin Dm0-like [K07611]
- 119643302: LOW QUALITY PROTEIN: lamin-C-like [K07611]

This pathway is Cytoskeleton in muscle cells - Glossina fuscipes (tsetse fly).
KEGG pathway gfs04820
Class: Cellular Processes > Cell motility
